Isopentenyl diphosphate biosynthesis via DXP pathway in Bartonella koehlerae C-29

Class: Isoprenoid biosynthesis. Proteins placed by automatic annotation (unreviewed entries).

Sub-pathway: isopentenyl diphosphate from 1-deoxy-D-xylulose 5-phosphate
Step 3 of 6: 4-(cytidine 5'-diphospho)-2-C-methyl-D-erythritol kinase (EC 2.7.1.148). Genes: ispE (O9A_00626, A0A067W8Y6)
  4-CDP-2-C-methyl-D-erythritol + ATP = 4-CDP-2-C-methyl-D-erythritol 2-phosphate + ADP + H(+) [RHEA:18437]
Step 4 of 6: 2-C-methyl-D-erythritol 2,4-cyclodiphosphate synthase (EC 4.6.1.12); 2-C-methyl-D-erythritol 4-phosphate cytidylyltransferase (EC 2.7.7.60). Genes: ispDF (O9A_00803, A0A067WFG6)
  4-CDP-2-C-methyl-D-erythritol 2-phosphate = 2-C-methyl-D-erythritol 2,4-cyclic diphosphate + CMP [RHEA:23864]
  2-C-methyl-D-erythritol 4-phosphate + CTP + H(+) = 4-CDP-2-C-methyl-D-erythritol + diphosphate [RHEA:13429]
Step 5 of 6: (E)-4-hydroxy-3-methylbut-2-enyl-diphosphate synthase (flavodoxin) (EC 1.17.7.3). Genes: ispG (O9A_00133, A0A067W9I0)
  (2E)-4-hydroxy-3-methylbut-2-enyl diphosphate + oxidized [flavodoxin] + H2O + 2 H(+) = 2-C-methyl-D-erythritol 2,4-cyclic diphosphate + reduced [flavodoxin] [RHEA:43604]
Step 6 of 6: 4-hydroxy-3-methylbut-2-enyl diphosphate reductase (EC 1.17.7.4). Genes: ispH (O9A_00648, A0A067WEX0)
  isopentenyl diphosphate + 2 oxidized [2Fe-2S]-[ferredoxin] + H2O = (2E)-4-hydroxy-3-methylbut-2-enyl diphosphate + 2 reduced [2Fe-2S]-[ferredoxin] + 2 H(+) [RHEA:24488]
  dimethylallyl diphosphate + 2 oxidized [2Fe-2S]-[ferredoxin] + H2O = (2E)-4-hydroxy-3-methylbut-2-enyl diphosphate + 2 reduced [2Fe-2S]-[ferredoxin] + 2 H(+) [RHEA:24825]
